AGORA2 Shigella flexneri 5a str M90T: Purine synthesis
Organism: Shigella flexneri 5a str M90T
13 reactions and 12 genes.

- N6-(1,2-Dicarboxyethyl)-AMP <=> AMP + Fumarate in the cytosol. adenylsuccinate lyase (EC 4.3.2.2), encoded by Shigella_flexneri_5a_str_M90T__.RAST.CDS.2230. Rhea 16856; KEGG R01083; MetaNetX MNXR95493.
- (S)-2-[5-Amino-1-(5-phospho-D-ribosyl)imidazole-4-carboxamido]succinate <=> 5-Amino-1-(5-Phospho-D-ribosyl)imidazole-4-carboxamide + Fumarate in the cytosol. adenylosuccinate lyase (EC 4.3.2.2), encoded by Shigella_flexneri_5a_str_M90T__.RAST.CDS.2230. MetaNetX MNXR95494.
- 10-Formyltetrahydrofolate + 5-Amino-1-(5-Phospho-D-ribosyl)imidazole-4-carboxamide <=> 5-Formamido-1-(5-phospho-D-ribosyl)imidazole-4-carboxamide + 5,6,7,8-Tetrahydrofolate in the cytosol. Phosphoribosylaminoimidazolecarboxamide Formyltransferase (EC 2.1.2.3), encoded by 1086030.3.4402_12.peg. Rhea 22195; KEGG R04560; MetaNetX MNXR95639.
- H2O + IMP <=> 5-Formamido-1-(5-phospho-D-ribosyl)imidazole-4-carboxamide in the cytosol. IMP Cyclohydrolase (EC 2.1.2.3, 3.5.4.10), encoded by 1086030.3.4402_12.peg. Rhea 18448; KEGG R01127; MetaNetX MNXR100783.
- L-glutamine + H2O + 5-Phospho-alpha-D-ribose 1-diphosphate => L-glutamate + Diphosphate + 5-Phospho-beta-D-ribosylamine in the cytosol. Glutamine Phosphoribosyldiphosphate Amidotransferase (EC 2.4.2.14), encoded by 1086030.3.2597.peg. Rhea 14908; KEGG R01072; MetaNetX MNXR100287.
- ATP + Glycine + 5-Phospho-beta-D-ribosylamine => ADP + N1-(5-Phospho-D-ribosyl)glycinamide + H+ + phosphate in the cytosol. phosphoribosylglycinamide synthetase (EC 6.3.4.13), encoded by 1086030.3.4401.peg. MetaNetX MNXR69784.
- 10-Formyltetrahydrofolate + N1-(5-Phospho-D-ribosyl)glycinamide => N2-Formyl-N1-(5-phospho-D-ribosyl)glycinamide + H+ + 5,6,7,8-Tetrahydrofolate in the cytosol. phosphoribosylglycinamide formyltransferase, irreversible (EC 2.1.2.2), encoded by 1086030.3.2023_4.peg or 1086030.3.2773_3.peg. MetaNetX MNXR2551.
- ATP + N2-Formyl-N1-(5-phospho-D-ribosyl)glycinamide + L-glutamine + H2O => ADP + 2-(Formamido)-N1-(5-phospho-D-ribosyl)acetamidine + L-glutamate + H+ + phosphate in the cytosol. Phosphoribosylformylglycinamidine Synthase (EC 6.3.5.3), encoded by 1086030.3.2841_5_6.peg or 1086030.3.2841_5_6.peg. MetaNetX MNXR103165.
- ATP + 2-(Formamido)-N1-(5-phospho-D-ribosyl)acetamidine => ADP + 5-amino-1-(5-phospho-D-ribosyl)imidazole + 2 H+ + phosphate in the cytosol. phosphoribosylaminoimidazole synthase (EC 6.3.3.1), encoded by 1086030.3.2772_8.peg. MetaNetX MNXR103157.
- 5-amino-1-(5-phospho-D-ribosyl)imidazole + ATP + Bicarbonate => 5-amino-1-(5-phospho-D-ribosyl)imidazole-4-carboxylate + ADP + H+ + phosphate in the cytosol. Phosphoribosylaminoimidazole carboxylase (EC 4.1.1.21), encoded by 1086030.3.516_15.peg. MetaNetX MNXR79878.
- 5-amino-1-(5-phospho-D-ribosyl)imidazole-4-carboxylate + L-aspartate + ATP => (S)-2-[5-Amino-1-(5-phospho-D-ribosyl)imidazole-4-carboxamido]succinate + ADP + H+ + phosphate in the cytosol. phosphoribosylaminoimidazolesuccinocarboxamide synthase (EC 6.3.2.6), encoded by 1086030.3.2746_10.peg. MetaNetX MNXR103158.
- ATP + Formate + N1-(5-Phospho-D-ribosyl)glycinamide => ADP + N2-Formyl-N1-(5-phospho-D-ribosyl)glycinamide + H+ + phosphate in the cytosol. GAR transformylase-T (EC 2.1.2.-), encoded by Shigella_flexneri_5a_str_M90T__.RAST.CDS.1430. MetaNetX MNXR2552.
- ATP + Inosine => ADP + H+ + IMP in the cytosol. Insosine Kinase (EC 2.7.1.73), encoded by Shigella_flexneri_5a_str_M90T__.RAST.CDS.3054. Rhea 21143; KEGG R01131; MetaNetX MNXR100845.

Genes: Shigella_flexneri_5a_str_M90T__.RAST.CDS.2230, 1086030.3.4402_12.peg, 1086030.3.516_15.peg, 1086030.3.2023_4.peg, 1086030.3.2773_3.peg, Shigella_flexneri_5a_str_M90T__.RAST.CDS.1430, 1086030.3.2597.peg, Shigella_flexneri_5a_str_M90T__.RAST.CDS.3054, 1086030.3.4401.peg, 1086030.3.2772_8.peg, 1086030.3.2746_10.peg, 1086030.3.2841_5_6.peg